Isopentenyl diphosphate biosynthesis via mevalonate pathway in Cardiobacterium hominis ATCC 15826

Class: Isoprenoid biosynthesis. Proteins placed by automatic annotation (unreviewed entries).

Other members. Genes: HMPREF0198_0453 (C8N7H6), HMPREF0198_1344 (C8NA16)
